Urea degradation in Iningainema tapete BLCC-T55

Class: Nitrogen metabolism. Proteins placed by automatic annotation (unreviewed entries).

Sub-pathway: CO(2) and NH(3) from urea (urease route)
Step 1 of 1: urease (EC 3.5.1.5). Genes: ureC (ICL16_17710, A0A8J6XGK3), ureB (ICL16_17680, A0A8J7BXI3), ureA (ICL16_17675, A0A8J7C7X2)
  urea + 2 H2O + H(+) = hydrogencarbonate + 2 NH4(+) [RHEA:20557]
